Transport, extracellular in Lactobacillus plantarum ZJ316 (part 1 of 2)
Subsystem of AGORA2 Lactobacillus plantarum ZJ316, a genome-scale metabolic model of Lactobacillus plantarum ZJ316, version 2.01. It holds 182 reactions and 202 genes.
Reactions are grouped by the subsystem they have in other AGORA2 strains.

- 3-Hydroxyphenylacetate [extracellular] + H+ [extracellular] <=> 3-Hydroxyphenylacetate [cytoplasm] + H+ [cytoplasm]. 3-Hydroxyphenylacetate transport in via proton symport reversible, no gene assigned.
- (3,4-dihydroxyphenyl)acetate [extracellular] + H+ [extracellular] <=> (3,4-dihydroxyphenyl)acetate [cytoplasm] + H+ [cytoplasm]. (3,4-dihydroxyphenyl)acetate transport in via proton symport reversible, no gene assigned.
- 4-Aminobenzoate [extracellular] + H+ [extracellular] => 4-Aminobenzoate [cytoplasm] + H+ [cytoplasm]. 4-aminobenzoic acid transport via proton symport, no gene assigned.
- Acetaldehyde [extracellular] <=> Acetaldehyde [cytoplasm]. Acetaldehyde Reversible Transport, no gene assigned. MetaNetX MNXR95212.
- N-acetyl-D-glucosamine [extracellular] + Phosphoenolpyruvate [cytoplasm] => N-acetyl-D-glucosamine 6-phosphate(2-) [cytoplasm] + Pyruvate [cytoplasm]. N-Acetyl-D-glucosamine transport via PEP:Pyr PTS (EC 2.7.1.69), encoded by unknown gene and (ZJ316_RS13560 or ZJ316_RS11860) and ZJ316_RS06210 and (ZJ316_RS11860 or ZJ316_RS13560). MetaNetX MNXR81468.
- Acetate [extracellular] <=> Acetate [cytoplasm]. acetate transporter, no gene assigned.
- 2-Oxoglutarate [extracellular] + H+ [extracellular] <=> 2-Oxoglutarate [cytoplasm] + H+ [cytoplasm]. 2-oxoglutarate reversible transport via symport, encoded by ZJ316_RS05440 or ZJ316_RS05385 or ZJ316_RS01315. MetaNetX MNXR599.
- L-alanyl-L-aspartate [extracellular] + ATP [cytoplasm] + H2O [cytoplasm] => ADP [cytoplasm] + L-alanyl-L-aspartate [cytoplasm] + H+ [cytoplasm] + phosphate [cytoplasm]. L-alanyl-L-aspartate transport via ABC system, encoded by ZJ316_RS06180 or ZJ316_RS14855 or ZJ316_RS06170 or ZJ316_RS06175 or ZJ316_RS01170 or ZJ316_RS01080 or ZJ316_RS14865 or ZJ316_RS01460 or ZJ316_RS01925 or ZJ316_RS06160 or ZJ316_RS04050 or ZJ316_RS01930. MetaNetX MNXR66728.
- L-alanyl-L-glutamine [extracellular] + ATP [cytoplasm] + H2O [cytoplasm] => ADP [cytoplasm] + L-alanyl-L-glutamine [cytoplasm] + H+ [cytoplasm] + phosphate [cytoplasm]. L-alanyl-L-glutamine transport via ABC system, encoded by ZJ316_RS06180 or ZJ316_RS14855 or ZJ316_RS06170 or ZJ316_RS06175 or ZJ316_RS01170 or ZJ316_RS01080 or ZJ316_RS14865 or ZJ316_RS01460 or ZJ316_RS01925 or ZJ316_RS06160 or ZJ316_RS01930 or ZJ316_RS04050. MetaNetX MNXR66733.
- L-alanyl-L-glutamate [extracellular] + ATP [cytoplasm] + H2O [cytoplasm] => ADP [cytoplasm] + L-alanyl-L-glutamate [cytoplasm] + H+ [cytoplasm] + phosphate [cytoplasm]. L-alanyl-L-glutamate transport via ABC system, encoded by ZJ316_RS06180 or ZJ316_RS14855 or ZJ316_RS06170 or ZJ316_RS06175 or ZJ316_RS01170 or ZJ316_RS01080 or ZJ316_RS01925 or ZJ316_RS01460 or ZJ316_RS14865 or ZJ316_RS04050 or ZJ316_RS01930 or ZJ316_RS06160. MetaNetX MNXR27782.
- L-alanylglycine [extracellular] + ATP [cytoplasm] + H2O [cytoplasm] => ADP [cytoplasm] + L-alanylglycine [cytoplasm] + H+ [cytoplasm] + phosphate [cytoplasm]. L-alanylglycine transport via ABC system, encoded by ZJ316_RS06180 or ZJ316_RS06170 or ZJ316_RS14855 or ZJ316_RS06175 or ZJ316_RS01460 or ZJ316_RS14865 or ZJ316_RS01925 or ZJ316_RS06160 or ZJ316_RS04050 or ZJ316_RS01930 or ZJ316_RS01170 or ZJ316_RS01080. MetaNetX MNXR66734.
- L-alanyl-L-histidine [extracellular] + ATP [cytoplasm] + H2O [cytoplasm] => ADP [cytoplasm] + L-alanyl-L-histidine [cytoplasm] + H+ [cytoplasm] + phosphate [cytoplasm]. L-alanyl-L-histidine transport via ABC system, encoded by ZJ316_RS06180 or ZJ316_RS14855 or ZJ316_RS06170 or ZJ316_RS06175 or ZJ316_RS01930 or ZJ316_RS04050 or ZJ316_RS06160 or ZJ316_RS01925 or ZJ316_RS01460 or ZJ316_RS14865 or ZJ316_RS01080 or ZJ316_RS01170. MetaNetX MNXR66735.
- L-alanyl-L-leucine [extracellular] + ATP [cytoplasm] + H2O [cytoplasm] => ADP [cytoplasm] + L-alanyl-L-leucine [cytoplasm] + H+ [cytoplasm] + phosphate [cytoplasm]. L-alanyl-L-leucine transport via ABC system, encoded by ZJ316_RS06180 or ZJ316_RS06170 or ZJ316_RS14855 or ZJ316_RS06175 or ZJ316_RS01925 or ZJ316_RS14865 or ZJ316_RS01460 or ZJ316_RS01930 or ZJ316_RS04050 or ZJ316_RS06160 or ZJ316_RS01170 or ZJ316_RS01080. MetaNetX MNXR66736.
- L-alanine [extracellular] <=> L-alanine [cytoplasm]. Transport of Alanine via Pat4, encoded by 1284663.3.4.peg or 1284663.3.1774.peg or 1284663.3.2197.peg.
- L-alanyl-L-threonine [extracellular] + ATP [cytoplasm] + H2O [cytoplasm] => ADP [cytoplasm] + L-alanyl-L-threonine [cytoplasm] + H+ [cytoplasm] + phosphate [cytoplasm]. L-alanyl-L-threonine transport via ABC system, encoded by ZJ316_RS06180 or ZJ316_RS14855 or ZJ316_RS06170 or ZJ316_RS06175 or ZJ316_RS01925 or ZJ316_RS14865 or ZJ316_RS01460 or ZJ316_RS01930 or ZJ316_RS04050 or ZJ316_RS06160 or ZJ316_RS01170 or ZJ316_RS01080. MetaNetX MNXR79909.
- L-alanine [extracellular] + H+ [extracellular] => L-alanine [cytoplasm] + H+ [cytoplasm]. L-alanine transport in via proton symport, no gene assigned.
- Allantoin [extracellular] + H+ [extracellular] <=> Allantoin [cytoplasm] + H+ [cytoplasm]. Allatoin transport in via proton symport, encoded by ZJ316_RS00155. MetaNetX MNXR81660.
- Arbutin [extracellular] + Phosphoenolpyruvate [cytoplasm] => Arbutin 6-phosphate [cytoplasm] + Pyruvate [cytoplasm]. arbutin transport via PEP:Pyr PTS, encoded by unknown gene and (ZJ316_RS00700 or ZJ316_RS00680 or ZJ316_RS04475) and (ZJ316_RS04475 or ZJ316_RS00680 or ZJ316_RS00700) and ZJ316_RS06210 and (ZJ316_RS04475 or ZJ316_RS00680 or ZJ316_RS00700). MetaNetX MNXR27756.
- L-arabinose [extracellular] + ATP [cytoplasm] + H2O [cytoplasm] => ADP [cytoplasm] + L-arabinose [cytoplasm] + H+ [cytoplasm] + phosphate [cytoplasm]. L-arabinose transport via ABC system (EC 3.6.3.17), encoded by ZJ316_RS01840. MetaNetX MNXR774.
- L-arginine [extracellular] + ATP [cytoplasm] + H2O [cytoplasm] => ADP [cytoplasm] + L-arginine [cytoplasm] + H+ [cytoplasm] + phosphate [cytoplasm]. L-arginine transport via ABC system (EC 3.6.3.21), encoded by 1284663.3.2086_30.peg. MetaNetX MNXR785.
- Arsenobetaine [extracellular] + ATP [cytoplasm] + H2O [cytoplasm] => ADP [cytoplasm] + Arsenobetaine [cytoplasm] + H+ [cytoplasm] + phosphate [cytoplasm]. arsenobetaine transport in via ABC system, encoded by ZJ316_RS15520 and ZJ316_RS15510 and ZJ316_RS15515. MetaNetX MNXR79898.
- L-asparagine [extracellular] + H+ [extracellular] <=> L-asparagine [cytoplasm] + H+ [cytoplasm]. L-asparagine reversible transport via proton symport, no gene assigned. MetaNetX MNXR849.
- Cholate [extracellular] + H+ [extracellular] <=> Cholate [cytoplasm] + H+ [cytoplasm]. Bile acid transport, cholate, no gene assigned.
- chenodeoxycholate [extracellular] + H+ [extracellular] <=> chenodeoxycholate [cytoplasm] + H+ [cytoplasm]. Bile acid transport, chenodeoxycholate, no gene assigned.
- ATP [cytoplasm] + Biotin [extracellular] + H2O [cytoplasm] => ADP [cytoplasm] + Biotin [cytoplasm] + H+ [cytoplasm] + phosphate [cytoplasm]. Biotin transport via ABC system, encoded by 1284663.3.527_16.peg. MetaNetX MNXR27598.
- ATP [cytoplasm] + butanesulfonate [extracellular] + H2O [cytoplasm] => ADP [cytoplasm] + butanesulfonate [cytoplasm] + H+ [cytoplasm] + phosphate [cytoplasm]. butanesulfonate transport via ABC system, encoded by ZJ316_RS03195 and unknown gene and ZJ316_RS03190. MetaNetX MNXR55116.
- Benzamide [extracellular] + H+ [extracellular] <=> Benzamide [cytoplasm] + H+ [cytoplasm]. Benzamide transport via proton symport, no gene assigned.
- benzoate [cytoplasm] => benzoate [extracellular]. beta-glucuronidase reaction product export Benzoate, no gene assigned.
- calcium(2+) [extracellular] + H+ [cytoplasm] => calcium(2+) [cytoplasm] + H+ [extracellular]. Calcium transport via proton antiport, irreversible, no gene assigned. MetaNetX MNXR1036.
- ATP [cytoplasm] + Cadmium [cytoplasm] + H2O [cytoplasm] => ADP [cytoplasm] + Cadmium [extracellular] + H+ [cytoplasm] + phosphate [cytoplasm]. cadmium transport out via ABC system (EC 3.6.3.3, 3.6.3.46), encoded by ZJ316_RS13980 or ZJ316_RS00115 or ZJ316_RS15090. MetaNetX MNXR19981.
- Cadmium [cytoplasm] + H+ [extracellular] + potassium [extracellular] <=> Cadmium [extracellular] + H+ [cytoplasm] + potassium [cytoplasm]. cadmium transport out via antiport, reversible, encoded by ZJ316_RS14950. MetaNetX MNXR79902.
- potassium [extracellular] <=> potassium [cytoplasm]. potassium transport via uniport reversible (facilitated diffusion), no gene assigned. MetaNetX MNXR3189.
- H+ [extracellular] + potassium [cytoplasm] => H+ [cytoplasm] + potassium [extracellular]. potassium proton antiporter irreversible, encoded by ZJ316_RS10385 or ZJ316_RS10380.
- H+ [extracellular] + potassium [extracellular] + Zinc [cytoplasm] <=> H+ [cytoplasm] + potassium [cytoplasm] + Zinc [extracellular]. Zinc transport out via antiport, encoded by ZJ316_RS14950. MetaNetX MNXR27629.
- ATP [cytoplasm] + H2O [cytoplasm] + Zinc [extracellular] => ADP [cytoplasm] + H+ [cytoplasm] + phosphate [cytoplasm] + Zinc [cytoplasm]. zinc transport via ABC system (EC 3.6.3.5), encoded by ZJ316_RS02990 and (ZJ316_RS15005 or ZJ316_RS13770) and ZJ316_RS02995. MetaNetX MNXR5385.
- cellobiose [extracellular] + Phosphoenolpyruvate [cytoplasm] => 6-Phospho-beta-D-glucosyl-(1,4)-D-glucose [cytoplasm] + Pyruvate [cytoplasm]. cellobiose transport via PEPPyr PTS, encoded by ((ZJ316_RS05725 or ZJ316_RS07005 or ZJ316_RS13730 or ZJ316_RS00475 or ZJ316_RS00655 or ZJ316_RS02865 or ZJ316_RS14325 or ZJ316_RS02310 or ZJ316_RS02130 or ZJ316_RS02880) and (ZJ316_RS06995 or ZJ316_RS12805)) or ZJ316_RS13725 or ZJ316_RS12810 or ZJ316_RS07000. MetaNetX MNXR66727.
- ATP [cytoplasm] + L-cysteinylglycine [extracellular] + H2O [cytoplasm] => ADP [cytoplasm] + L-cysteinylglycine [cytoplasm] + H+ [cytoplasm] + phosphate [cytoplasm]. L-cysteinylglycine transport via ABC system, encoded by ZJ316_RS06180 or ZJ316_RS06170 or ZJ316_RS14855 or ZJ316_RS06175 or ZJ316_RS04050 or ZJ316_RS01930 or ZJ316_RS06160 or ZJ316_RS01925 or ZJ316_RS01460 or ZJ316_RS14865 or ZJ316_RS01080 or ZJ316_RS01170. MetaNetX MNXR1130.
- ATP [cytoplasm] + Choline [extracellular] + H2O [cytoplasm] => ADP [cytoplasm] + Choline [cytoplasm] + H+ [cytoplasm] + phosphate [cytoplasm]. choline transport via ABC system, encoded by ZJ316_RS07740 and ZJ316_RS07730 and ZJ316_RS07735 and ZJ316_RS07745. MetaNetX MNXR1145.
- Choline [extracellular] + H+ [extracellular] <=> Choline [cytoplasm] + H+ [cytoplasm]. choline transport via proton symport, reversible, encoded by ZJ316_RS15085. MetaNetX MNXR1146.
- ATP [cytoplasm] + Choline sulfate [extracellular] + H2O [cytoplasm] => ADP [cytoplasm] + Choline sulfate [cytoplasm] + H+ [cytoplasm] + phosphate [cytoplasm]. Choline ABC transport, encoded by ZJ316_RS07745 and ZJ316_RS07730 and ZJ316_RS07735 and ZJ316_RS07740. MetaNetX MNXR1157.
- CO2 [extracellular] <=> CO2 [cytoplasm]. CO2 Transporter via Diffusion, no gene assigned. MetaNetX MNXR96810.
- Co2+ [cytoplasm] <=> Co2+ [extracellular]. cobalt transport in/out via permease (no H+), encoded by ZJ316_RS11985 or ZJ316_RS10505. MetaNetX MNXR82021.
- ATP [cytoplasm] + L-Carnitine [extracellular] + H2O [cytoplasm] => ADP [cytoplasm] + L-Carnitine [cytoplasm] + H+ [cytoplasm] + phosphate [cytoplasm]. L-carnitine transport via ABC system, encoded by ZJ316_RS07730 and ZJ316_RS07735 and ZJ316_RS07745 and ZJ316_RS07740. MetaNetX MNXR93923.
- cytosine [extracellular] + H+ [extracellular] => cytosine [cytoplasm] + H+ [cytoplasm]. cytosine transport in via proton symport, encoded by ZJ316_RS00155.
- ATP [cytoplasm] + crotonobetaine [extracellular] + H2O [cytoplasm] => ADP [cytoplasm] + crotonobetaine [cytoplasm] + H+ [cytoplasm] + phosphate [cytoplasm]. Crotono-betaine ABC transport, encoded by ZJ316_RS15510 and ZJ316_RS15520 and ZJ316_RS15515. MetaNetX MNXR1315.
- L-cysteine [extracellular] + H+ [extracellular] <=> L-cysteine [cytoplasm] + H+ [cytoplasm]. L-cysteine reversible transport via proton symport, no gene assigned.
- D-alanine [extracellular] + H+ [extracellular] <=> D-alanine [cytoplasm] + H+ [cytoplasm]. D-Alanine Transport via Proton Symport, encoded by ZJ316_RS10765 or ZJ316_RS00020 or ZJ316_RS08635 or ((ZJ316_RS08635 or ZJ316_RS10765 or ZJ316_RS00020) and unknown gene). MetaNetX MNXR97135.
- deoxycholic acid [cytoplasm] + H+ [cytoplasm] <=> deoxycholic acid [extracellular] + H+ [extracellular]. Deoxycholate exporter, no gene assigned.
- ATP [cytoplasm] + Dextrin [extracellular] + H2O [cytoplasm] => ADP [cytoplasm] + Dextrin [cytoplasm] + H+ [cytoplasm] + phosphate [cytoplasm]. Dextrin uptake via ABC transporter, no gene assigned.
- ATP [cytoplasm] + 2-deoxy-D-ribose [extracellular] + H2O [cytoplasm] => ADP [cytoplasm] + 2-deoxy-D-ribose [cytoplasm] + H+ [cytoplasm] + phosphate [cytoplasm]. Deoxyribose transport via ABC system, encoded by unknown gene and ZJ316_RS00975 and unknown genes. MetaNetX MNXR53371.
- H+ [extracellular] + D-serine [extracellular] <=> H+ [cytoplasm] + D-serine [cytoplasm]. d_Serine transport via proton symport, encoded by ZJ316_RS10765 or ZJ316_RS00020 or ZJ316_RS08635. MetaNetX MNXR1803.
- H+ [extracellular] + D-lactate [extracellular] <=> H+ [cytoplasm] + D-lactate [cytoplasm]. D-Lactate Transport via Proton Symport, no gene assigned. MetaNetX MNXR97838.
- ATP [cytoplasm] + ethanesulfonate [extracellular] + H2O [cytoplasm] => ADP [cytoplasm] + ethanesulfonate [cytoplasm] + H+ [cytoplasm] + phosphate [cytoplasm]. ethanesulfonate transport via ABC system, encoded by ZJ316_RS03190 and unknown gene and ZJ316_RS03195. MetaNetX MNXR68817.
- Ethanol [extracellular] + H+ [extracellular] <=> Ethanol [cytoplasm] + H+ [cytoplasm]. ethanol reversible transport via proton symport, no gene assigned.
- ATP [cytoplasm] + Fe2+ [extracellular] + H2O [cytoplasm] => ADP [cytoplasm] + Fe2+ [cytoplasm] + H+ [cytoplasm] + phosphate [cytoplasm]. iron (II) transport via ABC system, encoded by ZJ316_RS07265. MetaNetX MNXR2211.
- ATP [cytoplasm] + Fe3+ [extracellular] + H2O [cytoplasm] => ADP [cytoplasm] + Fe3+ [cytoplasm] + H+ [cytoplasm] + phosphate [cytoplasm]. iron (III) transport via ABC system (EC 3.6.3.30), no gene assigned. MetaNetX MNXR2227.
- ATP [cytoplasm] + Folate [cytoplasm] + H2O [cytoplasm] => ADP [cytoplasm] + Folate [extracellular] + H+ [cytoplasm] + phosphate [cytoplasm]. Folate Transport by ABCa11, encoded by 1284663.3.177_25.peg or 1284663.3.367_25.peg.
- Folate [cytoplasm] => Folate [extracellular]. Folate secretion, no gene assigned.
- Formate [extracellular] <=> Formate [cytoplasm]. formate transport via diffusion, no gene assigned.
- D-Fructose [extracellular] + Phosphoenolpyruvate [cytoplasm] => D-Fructose 1-phosphate [cytoplasm] + Pyruvate [cytoplasm]. D-fructose transport via PEP:Pyr PTS, encoded by unknown gene and ZJ316_RS10065 and ZJ316_RS06210 and ZJ316_RS10065 and ZJ316_RS10065. MetaNetX MNXR82881.
- D-Fructose [extracellular] <=> D-Fructose [cytoplasm]. Transport of D-Fructose via Uniport, no gene assigned. MetaNetX MNXR99663.
- galactitol [extracellular] + Phosphoenolpyruvate [cytoplasm] => Galactitol 1-phosphate [cytoplasm] + Pyruvate [cytoplasm]. Galactitol transport via PEP:Pyr PTS, encoded by ZJ316_RS06210 and ZJ316_RS00785 and unknown gene and ZJ316_RS00790 and ZJ316_RS00795. MetaNetX MNXR2532.
- D-Galactose [extracellular] <=> D-Galactose [cytoplasm]. Galactose Transport (Uniport), no gene assigned. MetaNetX MNXR100025.
- D-Glucosamine [extracellular] + Phosphoenolpyruvate [cytoplasm] => D-Glucosamine 6-phosphate [cytoplasm] + Pyruvate [cytoplasm]. D-glucosamine transport via PEP:Pyr PTS, encoded by ZJ316_RS06210 and unknown gene. MetaNetX MNXR2545.
- ATP [cytoplasm] + gamma-butyrobetaine [extracellular] + H2O [cytoplasm] => ADP [cytoplasm] + gamma-butyrobetaine [cytoplasm] + H+ [cytoplasm] + phosphate [cytoplasm]. gbbtn[c] ABC transport, encoded by ZJ316_RS15520 and ZJ316_RS15510 and ZJ316_RS15515. MetaNetX MNXR93926.
- D-gluconate [extracellular] + H+ [extracellular] <=> D-gluconate [cytoplasm] + H+ [cytoplasm]. D-gluconate transport via proton symport, reversible, encoded by ZJ316_RS04885 or ZJ316_RS06110. MetaNetX MNXR2667.
- ATP [cytoplasm] + D-glucose [extracellular] + H2O [cytoplasm] => ADP [cytoplasm] + D-glucose [cytoplasm] + H+ [cytoplasm] + phosphate [cytoplasm]. D-glucose transport via ABC system (EC 3.6.3.17), encoded by ZJ316_RS01840. MetaNetX MNXR93922.
- D-glucose [extracellular] + Phosphoenolpyruvate [cytoplasm] => D-Glucose 6-phosphate [cytoplasm] + Pyruvate [cytoplasm]. D-glucose transport via PEP:Pyr PTS, encoded by (ZJ316_RS04465 and ZJ316_RS04465 and ZJ316_RS04465) or (ZJ316_RS04465 and ZJ316_RS04465 and ZJ316_RS06210 and ZJ316_RS04465 and unknown gene). MetaNetX MNXR93928.
- L-glutamate [extracellular] + H+ [extracellular] <=> L-glutamate [cytoplasm] + H+ [cytoplasm]. L-glutamate transport via proton symport, reversible, encoded by ZJ316_RS12975. MetaNetX MNXR31615.
- ATP [cytoplasm] + Glycyl-L-asparagine [extracellular] + H2O [cytoplasm] => ADP [cytoplasm] + Glycyl-L-asparagine [cytoplasm] + H+ [cytoplasm] + phosphate [cytoplasm]. Glycyl-L-asparagine transport via ABC system, encoded by ZJ316_RS06180 or ZJ316_RS06170 or ZJ316_RS14855 or ZJ316_RS06175 or ZJ316_RS01170 or ZJ316_RS01080 or ZJ316_RS01925 or ZJ316_RS14865 or ZJ316_RS01460 or ZJ316_RS01930 or ZJ316_RS04050 or ZJ316_RS06160. MetaNetX MNXR66738.
- ATP [cytoplasm] + Glycyl-L-aspartate [extracellular] + H2O [cytoplasm] => ADP [cytoplasm] + Glycyl-L-aspartate [cytoplasm] + H+ [cytoplasm] + phosphate [cytoplasm]. Glycyl-L-aspartate transport via ABC system, encoded by ZJ316_RS06180 or ZJ316_RS14855 or ZJ316_RS06170 or ZJ316_RS06175 or ZJ316_RS06160 or ZJ316_RS04050 or ZJ316_RS01930 or ZJ316_RS01460 or ZJ316_RS14865 or ZJ316_RS01925 or ZJ316_RS01080 or ZJ316_RS01170. MetaNetX MNXR66732.
- ATP [cytoplasm] + glycine betaine [extracellular] + H2O [cytoplasm] => ADP [cytoplasm] + glycine betaine [cytoplasm] + H+ [cytoplasm] + phosphate [cytoplasm]. Glycine betaine transport via ABC system, encoded by (ZJ316_RS15515 and ZJ316_RS15520 and ZJ316_RS15510) or ZJ316_RS02685 or ZJ316_RS02680 or ZJ316_RS15520. MetaNetX MNXR2744.
- glycine betaine [extracellular] + H+ [extracellular] <=> glycine betaine [cytoplasm] + H+ [cytoplasm]. Glycine betaine transport via proton symport, reversible, encoded by ZJ316_RS15085. MetaNetX MNXR2745.
- ATP [cytoplasm] + Glycerol 3-phosphate [extracellular] + H2O [cytoplasm] => ADP [cytoplasm] + Glycerol 3-phosphate [cytoplasm] + H+ [cytoplasm] + phosphate [cytoplasm]. sn-Glycerol 3-phosphate transport via ABC system (EC 3.6.3.20), encoded by ZJ316_RS06490 or ZJ316_RS06505 or ZJ316_RS06500 or ZJ316_RS06495. MetaNetX MNXR2750.
- ATP [cytoplasm] + Gly-Cys [extracellular] + H2O [cytoplasm] => ADP [cytoplasm] + Gly-Cys [cytoplasm] + H+ [cytoplasm] + phosphate [cytoplasm]. Gly-Cys ABC transporter, encoded by ZJ316_RS06180 or ZJ316_RS14855 or ZJ316_RS06170 or ZJ316_RS06175 or ZJ316_RS01170 or ZJ316_RS01080 or ZJ316_RS14865 or ZJ316_RS01460 or ZJ316_RS01925 or ZJ316_RS06160 or ZJ316_RS04050 or ZJ316_RS01930. MetaNetX MNXR29608.
- Glycerol [cytoplasm] <=> Glycerol [extracellular]. Glycerol Transport via Channel, encoded by larD [WP_003643315.1] or ZJ316_RS01525 or WP_021731937.1 or ZJ316_RS00345 or ZJ316_RS05770 or ZJ316_RS01795 or larD [WP_003643656.1] or ZJ316_RS02705. MetaNetX MNXR100343.
- ATP [cytoplasm] + Glycyl-L-glutamine [extracellular] + H2O [cytoplasm] => ADP [cytoplasm] + Glycyl-L-glutamine [cytoplasm] + H+ [cytoplasm] + phosphate [cytoplasm]. Glycyl-L-glutamine transport via ABC system, encoded by ZJ316_RS06180 or ZJ316_RS06170 or ZJ316_RS14855 or ZJ316_RS06175 or ZJ316_RS01170 or ZJ316_RS01080 or ZJ316_RS01925 or ZJ316_RS01460 or ZJ316_RS14865 or ZJ316_RS01930 or ZJ316_RS04050 or ZJ316_RS06160. MetaNetX MNXR66739.
- ATP [cytoplasm] + Glycyl-L-glutamate [extracellular] + H2O [cytoplasm] => ADP [cytoplasm] + Glycyl-L-glutamate [cytoplasm] + H+ [cytoplasm] + phosphate [cytoplasm]. Glycyl-L-glutamate transport via ABC system, encoded by ZJ316_RS06180 or ZJ316_RS06170 or ZJ316_RS14855 or ZJ316_RS06175 or ZJ316_RS04050 or ZJ316_RS01930 or ZJ316_RS06160 or ZJ316_RS01925 or ZJ316_RS14865 or ZJ316_RS01460 or ZJ316_RS01080 or ZJ316_RS01170. MetaNetX MNXR66729.
- Glycylleucine [extracellular] + H+ [extracellular] => Glycylleucine [cytoplasm] + H+ [cytoplasm]. Transport of Glycylleucine by the Apical Pept1 Amino Acid Transporters, encoded by ZJ316_RS06180 or ZJ316_RS06170 or ZJ316_RS14855 or ZJ316_RS06175 or ZJ316_RS01170 or ZJ316_RS01080 or ZJ316_RS01460 or ZJ316_RS14865 or ZJ316_RS01925 or ZJ316_RS06160 or ZJ316_RS04050 or ZJ316_RS01930. MetaNetX MNXR100350.
- ATP [cytoplasm] + Glycyl-L-methionine [extracellular] + H2O [cytoplasm] => ADP [cytoplasm] + Glycyl-L-methionine [cytoplasm] + H+ [cytoplasm] + phosphate [cytoplasm]. Glycyl-L-methionine transport via ABC system, encoded by ZJ316_RS06180 or ZJ316_RS06170 or ZJ316_RS14855 or ZJ316_RS06175 or ZJ316_RS04050 or ZJ316_RS01930 or ZJ316_RS06160 or ZJ316_RS01925 or ZJ316_RS14865 or ZJ316_RS01460 or ZJ316_RS01080 or ZJ316_RS01170. MetaNetX MNXR66730.
- ATP [cytoplasm] + Glycylphenylalanine [extracellular] + H2O [cytoplasm] => ADP [cytoplasm] + Glycylphenylalanine [cytoplasm] + H+ [cytoplasm] + phosphate [cytoplasm]. Glycyl-L-phenylalanine transport via ABC system, encoded by ZJ316_RS06180 or ZJ316_RS14855 or ZJ316_RS06170 or ZJ316_RS06175 or ZJ316_RS01080 or ZJ316_RS01170 or ZJ316_RS06160 or ZJ316_RS04050 or ZJ316_RS01930 or ZJ316_RS01460 or ZJ316_RS14865 or ZJ316_RS01925. MetaNetX MNXR29610.
- ATP [cytoplasm] + Glycylproline [extracellular] + H2O [cytoplasm] => ADP [cytoplasm] + Glycylproline [cytoplasm] + H+ [cytoplasm] + phosphate [cytoplasm]. Glycyl-L-proline transport via ABC system, encoded by ZJ316_RS06180 or ZJ316_RS06170 or ZJ316_RS14855 or ZJ316_RS06175 or ZJ316_RS01170 or ZJ316_RS01080 or ZJ316_RS01925 or ZJ316_RS14865 or ZJ316_RS01460 or ZJ316_RS04050 or ZJ316_RS01930 or ZJ316_RS06160. MetaNetX MNXR27780.
- ATP [cytoplasm] + Glycyl-L-tyrosine [extracellular] + H2O [cytoplasm] => ADP [cytoplasm] + Glycyl-L-tyrosine [cytoplasm] + H+ [cytoplasm] + phosphate [cytoplasm]. Glycyl-L-tyrosine transport via ABC system, encoded by ZJ316_RS06180 or ZJ316_RS06170 or ZJ316_RS14855 or ZJ316_RS06175 or ZJ316_RS01080 or ZJ316_RS01170 or ZJ316_RS01930 or ZJ316_RS04050 or ZJ316_RS06160 or ZJ316_RS01925 or ZJ316_RS14865 or ZJ316_RS01460. MetaNetX MNXR29611.
- Glycine [extracellular] + H+ [extracellular] <=> Glycine [cytoplasm] + H+ [cytoplasm]. Glycine Reversible Transport via Proton Symport, encoded by 1284663.3.1774_7.peg or 1284663.3.2197_7.peg or 1284663.3.4_7.peg. MetaNetX MNXR100368.
- H2O [extracellular] <=> H2O [cytoplasm]. H2O Transport via Diffusion, no gene assigned. MetaNetX MNXR98641.
- Hydrogen sulfide [extracellular] <=> Hydrogen sulfide [cytoplasm]. h2s transport (diffusion), no gene assigned. MetaNetX MNXR31666.
- ATP [cytoplasm] + H2O [cytoplasm] + Protoheme [extracellular] => ADP [cytoplasm] + H+ [cytoplasm] + Protoheme [cytoplasm] + phosphate [cytoplasm]. Heme transport via ABC system (EC 3.6.3.41), no gene assigned. MetaNetX MNXR76153.